# FANhyb_icon00001738_a.1.g00001.1 targets

Organism: Fragaria x ananassa
Source: PlantRegMap
Method: promoter scan with the factor's binding motif, no further support

Genes with the motif in their promoter (113):
FANhyb_rscf00002942.1.g00001.1, FANhyb_rscf00001204.1.g00003.1, FANhyb_rscf00000114.1.g00009.1, FANhyb_rscf00000454.1.g00003.1, FANhyb_rscf00007580.1.g00001.1, FANhyb_rscf00002292.1.g00001.1, FANhyb_icon18153099_s.1.g00001.1, FANhyb_icon18517761_s.1.g00001.1, FANhyb_icon20253619_s.1.g00001.1, FANhyb_rscf00000073.1.g00024.1, FANhyb_icon00035201_a.1.g00001.1, FANhyb_rscf00000931.1.g00006.1, FANhyb_rscf00000057.1.g00012.1, FANhyb_rscf00001402.1.g00003.1, FANhyb_rscf00000740.1.g00002.1, FANhyb_rscf00001213.1.g00003.1, FANhyb_icon00000800_a.1.g00002.1, FANhyb_rscf00000078.1.g00014.1, FANhyb_icon00029109_a.1.g00001.1, FANhyb_icon19190521_o.1.g00001.1, FANhyb_rscf00000211.1.g00007.1, FANhyb_rscf00003132.1.g00001.1, FANhyb_icon00009135_a.1.g00001.1, FANhyb_rscf00003671.1.g00002.1, FANhyb_rscf00000761.1.g00003.1,
FANhyb_rscf00001293.1.g00002.1, FANhyb_icon00014085_a.1.g00001.1, FANhyb_icon00000252_a.1.g00001.1, FANhyb_rscf00000392.1.g00005.1, FANhyb_icon00045606_a.1.g00001.1, FANhyb_rscf00003035.1.g00002.1, FANhyb_icon00037856_a.1.g00001.1, FANhyb_rscf00000096.1.g00017.1, FANhyb_icon00004142_a.1.g00001.1, FANhyb_rscf00000045.1.g00010.1, FANhyb_rscf00000048.1.g00021.1, FANhyb_icon00021911_a.1.g00001.1, FANhyb_rscf00001337.1.g00002.1, FANhyb_rscf00001081.1.g00001.1, FANhyb_rscf00000058.1.g00021.1, FANhyb_rscf00000051.1.g00012.1, FANhyb_rscf00000402.1.g00004.1, FANhyb_icon19520105_s.1.g00001.1, FANhyb_rscf00001666.1.g00001.1, FANhyb_rscf00000010.1.g00034.1, FANhyb_icon00033947_a.1.g00001.1, FANhyb_rscf00000464.1.g00004.1, FANhyb_icon00003071_a.1.g00001.1, FANhyb_rscf00000005.1.g00041.1, FANhyb_rscf00000249.1.g00004.1,
FANhyb_rscf00000867.1.g00001.1, FANhyb_rscf00000363.1.g00001.1, FANhyb_rscf00000053.1.g00021.1, FANhyb_icon00046788_a.1.g00002.1, FANhyb_rscf00000789.1.g00002.1, FANhyb_rscf00000487.1.g00008.1, FANhyb_rscf00001773.1.g00003.1, FANhyb_rscf00002499.1.g00001.1, FANhyb_icon00000630_a.1.g00001.1, FANhyb_rscf00003411.1.g00001.1, FANhyb_rscf00007364.1.g00001.1, FANhyb_rscf00002292.1.g00002.1, FANhyb_icon00000338_a.1.g00001.1, FANhyb_rscf00000534.1.g00001.1, FANhyb_rscf00005330.1.g00001.1, FANhyb_rscf00000084.1.g00017.1, FANhyb_icon00020774_a.1.g00001.1, FANhyb_rscf00000764.1.g00006.1, FANhyb_icon00007735_a.1.g00001.1, FANhyb_rscf00000764.1.g00005.1, FANhyb_icon00039769_a.1.g00001.1, FANhyb_rscf00001229.1.g00005.1, FANhyb_rscf00000050.1.g00013.1, FANhyb_icon00001149_a.1.g00001.1, FANhyb_rscf00000646.1.g00005.1,
FANhyb_rscf00003517.1.g00001.1, FANhyb_icon00027302_a.1.g00001.1, FANhyb_icon00028616_a.1.g00001.1, FANhyb_icon00019820_a.1.g00001.1, FANhyb_icon00021996_a.1.g00001.1, FANhyb_rscf00000105.1.g00011.1, FANhyb_rscf00002398.1.g00001.1, FANhyb_rscf00006351.1.g00001.1, FANhyb_rscf00000133.1.g00009.1, FANhyb_rscf00004592.1.g00002.1, FANhyb_icon19500413_s.1.g00001.1, FANhyb_rscf00000867.1.g00004.1, FANhyb_icon00000233_a.1.g00001.1, FANhyb_icon00034234_a.1.g00001.1, FANhyb_icon00021469_a.1.g00001.1, FANhyb_rscf00000133.1.g00010.1, FANhyb_rscf00000247.1.g00002.1, FANhyb_rscf00000528.1.g00005.1, FANhyb_rscf00000970.1.g00005.1, FANhyb_rscf00005674.1.g00001.1, FANhyb_icon00024221_a.1.g00001.1, FANhyb_rscf00000237.1.g00001.1, FANhyb_icon00012135_a.1.g00001.1, FANhyb_rscf00000309.1.g00005.1, FANhyb_icon20274887_s.1.g00001.1,
FANhyb_rscf00006277.1.g00001.1, FANhyb_rscf00004145.1.g00001.1, FANhyb_rscf00000309.1.g00004.1, FANhyb_icon00029662_a.1.g00001.1, FANhyb_rscf00006726.1.g00001.1, FANhyb_rscf00000001.1.g00030.1, FANhyb_icon00001015_a.1.g00001.1, FANhyb_rscf00002029.1.g00002.1, FANhyb_rscf00002510.1.g00001.1, FANhyb_icon00015343_a.1.g00001.1, FANhyb_rscf00000239.1.g00011.1, FANhyb_rscf00000141.1.g00013.1, FANhyb_icon00005483_a.1.g00001.1
